Integrated stress response (ISR) signaling pathway - Candidatus Sneabacter namystus
KEGG pathway snay04156
Organism: Candidatus Sneabacter namystus (Prokaryotes > Bacteria > Alphaproteobacteria > Sneabacter)
The steps and any description are KEGG's general ones. This genome's genes are matched to them by orthology.
Only part of this genome's gene assignments is listed here.
Class: Cellular Processes > Cell growth and death

Genes:
- dnaK (FZC37_01360): molecular chaperone DnaK [K04043]
- groL (FZC37_00175): chaperonin GroEL [K04077; EC 5.6.1.7]
- htpG (FZC37_02980): molecular chaperone HtpG [K04079]
